Proline degradation in Pseudogulbenkiania NH8B

Genome GCF_000283535.1 (Betaproteobacteria); 2 of 2 orthologous groups present.

- AdhE, Succinate-semialdehyde dehydrogenase (COG1012; EC 1.2.1.16): NH8B_RS02180 (WP_014085812.1, 486 aa), NH8B_RS02340 (WP_014085839.1, 459 aa), NH8B_RS02540 (WP_014085877.1, 496 aa), NH8B_RS03400 (WP_014086023.1, 497 aa), NH8B_RS05940 (WP_008955222.1, 542 aa), NH8B_RS06655 (WP_014086590.1, 487 aa), NH8B_RS07035 (WP_014086656.1, 523 aa), NH8B_RS08570 (WP_014086929.1, 502 aa), NH8B_RS10335 (WP_014087235.1, 487 aa), NH8B_RS10580 (WP_014087281.1, 497 aa), NH8B_RS10620 (WP_014087289.1, 502 aa), NH8B_RS11170 (WP_014087392.1, 496 aa), NH8B_RS11565 (WP_014087466.1, 477 aa), NH8B_RS11960 (WP_014087539.1, 497 aa), NH8B_RS12270 (WP_014087599.1, 483 aa), NH8B_RS12300 (WP_014087605.1, 493 aa), NH8B_RS13700 (WP_014087834.1, 500 aa), NH8B_RS13765 (WP_014087844.1, 486 aa), NH8B_RS16785 (WP_014088308.1, 506 aa), NH8B_RS17560 (WP_014088444.1, 451 aa), NH8B_RS18220 (WP_148283003.1, 476 aa)
- PutA, Proline dehydrogenase (COG0506; EC 1.5.5.2): NH8B_RS14730 (WP_014088007.1, 1205 aa)
